Organism: Mus musculus (translated from human by orthology)

Regulation collected from pathway and interaction resources:
1. Atr acts on [this gene product] [SPIKE; PMID 17478428]
2. Signalling regulators without a cited paper, each activates [this gene product]: A0A0G2JGW6 [PhosphoNetworks, Wang]
3. Binding partners, no direction known: Il36rn [HPRD, HuRI, IntAct, SPIKE; PMID 16189514, 32296183]; Isl1 [HINT, IntAct, Lit-BM-17; PMID 33961781, 20211142, 26186194]; Ldb1 [HINT, HPRD, HuRI, IntAct, SPIKE; PMID 33961781, 16189514, 32296183, 16713569]; Pin1 [HuRI, IntAct; PMID 21516116, 32296183]; Pin1rt1 [HuRI, IntAct; PMID 21516116, 32296183]

Target: Ssbp4
Identifier: Q3U4B1